# Tp4g01450 targets

Organism: Thellungiella parvula
Source: PlantRegMap
Method: promoter scan with the factor's binding motif, no further support

Genes with the motif in their promoter (98):
Tp1g03420, Tp1g07660, Tp1g26780, Tp1g26790, Tp1g27030, Tp1g29130, Tp1g29750, Tp1g38440, Tp1g38580, Tp1g39110, Tp1g40450, Tp1g41460, Tp1g41470, Tp1g41650, Tp2g01510, Tp2g11300, Tp2g12520, Tp2g13650, Tp2g20740, Tp2g20860, Tp2g22850, Tp2g23610, Tp2g24230, Tp2g25480, Tp2g27230,
Tp2g27770, Tp3g06370, Tp3g11220, Tp3g12820, Tp3g13140, Tp3g18110, Tp3g19650, Tp3g21400, Tp3g30830, Tp3g33220, Tp4g00120, Tp4g00140, Tp4g00500, Tp4g13300, Tp4g13740, Tp4g13920, Tp4g15670, Tp4g16510, Tp4g19940, Tp4g20130, Tp4g22710, Tp4g27490, Tp4g29650, Tp4g29950, Tp5g00500,
Tp5g03950, Tp5g05060, Tp5g07760, Tp5g08440, Tp5g09280, Tp5g16620, Tp5g22540, Tp5g24050, Tp5g24630, Tp5g33630, Tp5g34430, Tp5g35770, Tp6g03040, Tp6g10230, Tp6g13070, Tp6g13360, Tp6g18020, Tp6g22820, Tp6g24080, Tp6g24650, Tp6g25660, Tp6g32350, Tp6g32570, Tp6g32940, Tp6g34240,
Tp6g34740, Tp6g38670, Tp7g03850, Tp7g14340, Tp7g14560, Tp7g15250, Tp7g16690, Tp7g16700, Tp7g18270, Tp7g21310, Tp7g21930, Tp7g24030, Tp7g25420, Tp7g25630, Tp7g27760, Tp7g28810, Tp7g29500, Tp7g30230, Tp7g31730, Tp7g32140, Tp7g32150, Tp7g33200, Tp7g35400
